Chromatin organisation > DNA methylation > RNA-directed DNA methylation (RdDM) pathway > endoribonuclease (DCL3)
Schrenkiella parvula, MapMan bin assignment (PLAZA 5.0)

Identifier: 12.5.1.8
Parent bin: Chromatin organisation > DNA methylation > RNA-directed DNA methylation (RdDM) pathway

Genes assigned to this bin (1):
- Sp5g17310
